Malonyl-CoA biosynthesis in Lachancea lanzarotensis

Class: Lipid metabolism. Proteins placed by automatic annotation (unreviewed entries).

Sub-pathway: malonyl-CoA from acetyl-CoA
Step 1 of 1: biotin carboxylase (EC 6.3.4.14); acetyl-CoA carboxylase (EC 6.4.1.2). Genes: LALA0_S02e07712g (A0A0C7N3G3)
  N(6)-biotinyl-L-lysyl-[protein] + hydrogencarbonate + ATP = N(6)-carboxybiotinyl-L-lysyl-[protein] + ADP + phosphate + H(+) [RHEA:13501]
  hydrogencarbonate + acetyl-CoA + ATP = malonyl-CoA + ADP + phosphate + H(+) [RHEA:11308]
